A KEGG organism pathway
Organism: Clostridium hylemonae (Prokaryotes > Bacteria > Clostridia > Lachnoclostridium)
The steps and any description are KEGG's general ones. This genome's genes are matched to them by orthology.

Reactions
L-Glutamate <=> Ammonia + 2-Oxoglutarate. L-Glutamate + NAD+ + H2O <=> 2-Oxoglutarate + Ammonia + NADH + H+ (R00243, EC 1.4.1.3). Catalysed by glutamate dehydrogenase (NAD(P)+): CE91St63_27220.
L-Glutamate <=> Ammonia + 2-Oxoglutarate. L-Glutamate + NADP+ + H2O <=> 2-Oxoglutarate + Ammonia + NADPH + H+ (R00248, EC 1.4.1.13, 1.4.1.3, 1.4.1.4). Catalysed by glutamate dehydrogenase (NAD(P)+): CE91St63_27220; glutamate dehydrogenase (NADP+): gdhA (CE91St63_21000); glutamate synthase (NADPH) large chain: CE91St63_13070; glutamate synthase (NADPH) small chain: gltD (CE91St63_13080), aspB (CE91St63_17090).
L-Glutamine + 2-Oxoglutarate => L-Glutamate. 2 L-Glutamate + NADP+ <=> L-Glutamine + 2-Oxoglutarate + NADPH + H+ (R00114, EC 1.4.1.13). Catalysed by glutamate synthase (NADPH) large chain: CE91St63_13070; glutamate synthase (NADPH) small chain: gltD, aspB.
L-Glutamate => L-Glutamine. ATP + L-Glutamate + Ammonia <=> ADP + Orthophosphate + L-Glutamine (R00253, EC 6.3.1.2). Catalysed by glutamine synthetase: CE91St63_28590, CE91St63_30050.
L-Glutamine => Ammonia + L-Glutamate. L-Glutamine + H2O <=> L-Glutamate + Ammonia (R00256, EC 6.3.5.5). Catalysed by carbamoyl-phosphate synthase large subunit: carB1 (CE91St63_13830), CE91St63_23770; carbamoyl-phosphate synthase small subunit: carA (CE91St63_13820).
L-Glutamine => Carbamoyl phosphate. 2 ATP + L-Glutamine + HCO3- + H2O <=> 2 ADP + Orthophosphate + L-Glutamate + Carbamoyl phosphate (R00575, EC 6.3.5.5). Catalysed by carbamoyl-phosphate synthase large subunit: carB1, CE91St63_23770; carbamoyl-phosphate synthase small subunit: carA.
L-Glutamine => D-Glucosamine 6-phosphate. L-Glutamine + D-Fructose 6-phosphate <=> L-Glutamate + D-Glucosamine 6-phosphate (R00768, EC 2.6.1.16). Catalysed by glutamine---fructose-6-phosphate transaminase (isomerizing): glmS (CE91St63_12450), CE91St63_32980.
L-Glutamine => 5-Phosphoribosylamine. 5-Phosphoribosylamine + Diphosphate + L-Glutamate <=> L-Glutamine + 5-Phospho-alpha-D-ribose 1-diphosphate + H2O (R01072, EC 2.4.2.14). Catalysed by amidophosphoribosyltransferase: CE91St63_13970, CE91St63_27960.
Pyruvate => L-Alanine. L-Alanine + NAD+ + H2O <=> Pyruvate + Ammonia + NADH + H+ (R00396, EC 1.4.1.1). Catalysed by alanine dehydrogenase: ald (CE91St63_07240), CE91St63_09920.
L-Aspartate <=> Oxaloacetate. L-Aspartate + 2-Oxoglutarate <=> Oxaloacetate + L-Glutamate (R00355, EC 2.6.1.1). Catalysed by aspartate aminotransferase: aspC_1 (CE91St63_06500), aspC_2 (CE91St63_16360); aspartate aminotransferase: CE91St63_10600.
L-Aspartate => Oxaloacetate. L-Aspartate + H2O + Oxygen <=> Oxaloacetate + Ammonia + Hydrogen peroxide (R00357, EC 1.4.3.16). Catalysed by L-aspartate oxidase: nadB (CE91St63_05760).
L-Aspartate => L-Asparagine. ATP + L-Aspartate + Ammonia <=> AMP + Diphosphate + L-Asparagine (R00483, EC 6.3.1.1). Catalysed by aspartate--ammonia ligase: asnA (CE91St63_17990).
L-Asparagine => L-Aspartate. L-Asparagine + H2O <=> L-Aspartate + Ammonia (R00485, EC 3.5.1.1). Catalysed by L-asparaginase: aspG_1 (CE91St63_23710), aspG_2 (CE91St63_35210).
L-Aspartate => Fumarate. L-Aspartate <=> Fumarate + Ammonia (R00490, EC 4.3.1.1). Catalysed by aspartate ammonia-lyase: ansB (CE91St63_12120).
L-Aspartate => N6-(1,2-Dicarboxyethyl)-AMP. GTP + IMP + L-Aspartate <=> GDP + Orthophosphate + N6-(1,2-Dicarboxyethyl)-AMP (R01135, EC 6.3.4.4). Catalysed by adenylosuccinate synthase: purA (CE91St63_20760).
N6-(1,2-Dicarboxyethyl)-AMP => Fumarate. N6-(1,2-Dicarboxyethyl)-AMP <=> Fumarate + AMP (R01083, EC 4.3.2.2). Catalysed by adenylosuccinate lyase: CE91St63_13980.
L-Aspartate => N-Carbamoyl-L-aspartate. Carbamoyl phosphate + L-Aspartate <=> Orthophosphate + N-Carbamoyl-L-aspartate (R01397, EC 2.1.3.2). Catalysed by aspartate carbamoyltransferase catalytic subunit: pyrB (CE91St63_14760); aspartate carbamoyltransferase regulatory subunit: pyrI (CE91St63_14750).
L-Aspartate => N-(L-Arginino)succinate. ATP + L-Citrulline + L-Aspartate <=> AMP + Diphosphate + N-(L-Arginino)succinate (R01954, EC 6.3.4.5). Catalysed by argininosuccinate synthase: CE91St63_10290.
N-(L-Arginino)succinate => Fumarate. N-(L-Arginino)succinate <=> Fumarate + L-Arginine (R01086, EC 4.3.2.1). Catalysed by argininosuccinate lyase: CE91St63_19050.

Name of this pathway: Alanine, aspartate and glutamate metabolism - Clostridium hylemonae
KEGG pathway chyl00250
Class: Metabolism > Amino acid metabolism
